One subsystem of EMBL GEMs Zimmermannella alba NBRC 15616, a genome-scale metabolic model of Zimmermannella alba NBRC 15616: 3 reactions and 5 genes.
The model file names no subsystems; reactions are grouped by the subsystem or pathway that their identifiers have in BiGG, VMH, KEGG or MetaCyc, so a group may be only a fragment of its pathway.

reaction | equation | compartment | EC | gene rule | PMID
Pyridoxal-5-phosphate synthase | Glyceraldehyde 3-phosphate + L-Glutamine + Alpha-D-Ribose 5-phosphate => L-Glutamate + H+ + 3 H2O + Phosphate + Pyridoxal 5'-phosphate | cytosol | - | WP_066078953.1 and WP_066078955.1 | -
Ornithine transacetylase | N2-Acetyl-L-ornithine + L-Glutamate <=> N-Acetyl-L-glutamate + Ornithine | cytosol | 2.3.1.35 | WP_066080937.1 or WP_066081422.1 | -
PUTA3 | L-Glutamate 5-semialdehyde + H2O + Nicotinamide adenine dinucleotide => L-Glutamate + 2 H+ + Nicotinamide adenine dinucleotide - reduced | cytosol | 1.2.1.88 | WP_083523035.1 | -

Subsystem: Amino Acid Metabolism